Oxidative phosphorylation - Dickeya aquatica
KEGG pathway daq00190
Organism: Dickeya aquatica (Prokaryotes > Bacteria > Enterobacteria > Dickeya)
Projected from a reference pathway through KEGG orthologs, so not all of it need apply to this organism.
Class: Metabolism > Energy metabolism

Reactions:
* Succinate + Quinone => Fumarate + Hydroquinone. Quinone + Succinate <=> Hydroquinone + Fumarate (R02164, EC 1.3.5.1). Catalysed by succinate dehydrogenase flavoprotein subunit: sdhA (DAQ1742_02986); succinate dehydrogenase iron-sulfur subunit: sdhB (DAQ1742_02985); succinate dehydrogenase cytochrome b subunit: sdhC (DAQ1742_02988); succinate dehydrogenase membrane anchor subunit: sdhD (DAQ1742_02987); succinate dehydrogenase flavoprotein subunit: frdA (DAQ1742_03982); succinate dehydrogenase iron-sulfur subunit: frdB (DAQ1742_03983); succinate dehydrogenase subunit C: frdC (DAQ1742_03984); succinate dehydrogenase subunit D: frdD (DAQ1742_03985).
* Ubiquinone + NADH + H+ => Ubiquinol + NAD+. Ubiquinone + NADH + H+ + 4 H+ <=> Ubiquinol + NAD+ + 4 H+ (R11945, EC 7.1.1.2). Catalysed by NADH-quinone oxidoreductase subunit A: nuoA (DAQ1742_01354); NADH-quinone oxidoreductase subunit B: nuoB (DAQ1742_01355); NADH-quinone oxidoreductase subunit E: nuoE (DAQ1742_01357); NADH-quinone oxidoreductase subunit F: nuoF (DAQ1742_01358); NADH-quinone oxidoreductase subunit G: nuoG (DAQ1742_01359); NADH-quinone oxidoreductase subunit H: nuoH (DAQ1742_01360); NADH-quinone oxidoreductase subunit I: nuoI (DAQ1742_01361); NADH-quinone oxidoreductase subunit J: nuoJ (DAQ1742_01362); NADH-quinone oxidoreductase subunit K: nuoK (DAQ1742_01363); NADH-quinone oxidoreductase subunit L: nuoL (DAQ1742_01364); NADH-quinone oxidoreductase subunit M: nuoM (DAQ1742_01365); NADH-quinone oxidoreductase subunit N: nuoN (DAQ1742_01366); NADH-quinone oxidoreductase subunit C/D: nuoC (DAQ1742_01356).

Other genes on the map:
* ndh (DAQ1742_02825): respiratory NADH dehydrogenase 2/cupric reductase [K03885; EC 1.6.5.9]
* cyoE (DAQ1742_03222): Heme O synthase, protoheme IX farnesyltransferase COX10-CtaB [K02257; EC 2.5.1.141]
* cyoD (DAQ1742_03221): Cytochrome O ubiquinol oxidase subunit IV [K02300]
* cyoC (DAQ1742_03220): Cytochrome O ubiquinol oxidase subunit III [K02299]
* cyoB (DAQ1742_03219): Cytochrome O ubiquinol oxidase subunit I [K02298; EC 7.1.1.3]
* cyoA (DAQ1742_03218): Cytochrome O ubiquinol oxidase subunit II [K02297; EC 7.1.1.3]
* cydA (DAQ1742_02979): Cytochrome d ubiquinol oxidase subunit I [K00425; EC 7.1.1.7]
* DAQ1742_01629: putative Cytochrome bd2, subunit I [K00425; EC 7.1.1.7]
* cydB (DAQ1742_02978): Cytochrome d ubiquinol oxidase subunit II [K00426; EC 7.1.1.7]
* DAQ1742_01630: putative Cytochrome bd2, subunit II [K00426; EC 7.1.1.7]
* cydX (DAQ1742_02977): cytochrome d-I terminal oxidase-CydX subunit [K00424; EC 7.1.1.7]
* atpA (DAQ1742_04481): ATP synthase alpha chain [K02111; EC 7.1.2.2, 7.2.2.1]
* atpD (DAQ1742_04479): ATP synthase beta chain [K02112; EC 7.1.2.2, 7.2.2.1]
* atpG (DAQ1742_04480): ATP synthase gamma chain [K02115]
* atpH (DAQ1742_04482): ATP synthase delta chain [K02113]
* atpC (DAQ1742_04478): ATP synthase epsilon chain [K02114]
* atpB (DAQ1742_04485): ATP synthase F0 sector subunit a [K02108]
* atpF (DAQ1742_04483): ATP synthase F0 sector subunit b [K02109]
* atpE (DAQ1742_04484): ATP synthase F0 sector subunit c [K02110]
* ppa (DAQ1742_03581): Inorganic pyrophosphatase [K01507; EC 3.6.1.1]
* ppk (DAQ1742_01154): Polyphosphate kinase [K00937; EC 2.7.4.1]

Compounds on the reference map, across all species:
H2O; ATP; NAD+; NADH; Oxygen; ADP; Orthophosphate; Diphosphate; Succinate; H+; Fumarate; Triphosphate

Modules complete in this genome:
* Fumarate reductase, prokaryotes (M00150)
* Cytochrome bd ubiquinol oxidase (M00153)
* NADH:quinone oxidoreductase, prokaryotes (M00144)
* Succinate dehydrogenase, prokaryotes (M00149)
* Cytochrome o ubiquinol oxidase (M00417)
* F-type ATPase, prokaryotes and chloroplasts (M00157)
